L-cysteine biosynthesis in Micromonospora echinaurantiaca

Class: Amino-acid biosynthesis. Proteins placed by automatic annotation (unreviewed entries).

Sub-pathway: L-cysteine from L-homocysteine and L-serine
Step 1 of 2: cystathionine beta-synthase (EC 4.2.1.22). Genes: GA0070609_4980 (A0A1C5JUZ3)
  L-homocysteine + L-serine = L,L-cystathionine + H2O [RHEA:10112]
